Alanine, aspartate and glutamate metabolism - Ensifer sp. PDNC004
KEGG pathway enp00250
Organism: Ensifer sp. PDNC004 (Prokaryotes > Bacteria > Alphaproteobacteria > Ensifer)
The steps and any description are KEGG's general ones. This genome's genes are matched to them by orthology.
Class: Metabolism > Amino acid metabolism

GABA (gamma-Aminobutyrate) shunt (module M00027, partly present)
1. L-Glutamate => 4-Aminobutanoate. Reaction R00261. No gene is listed for this step.
2. 4-Aminobutanoate <=> Succinate semialdehyde. 4-Aminobutanoate + 2-Oxoglutarate <=> Succinate semialdehyde + L-Glutamate (R01648, EC 2.6.1.19). Catalysed by 4-aminobutyrate aminotransferase: JVX98_01415. Alternatively: 4-Aminobutanoate + Pyruvate <=> Succinate semialdehyde + L-Alanine (R10178, EC 2.6.1.96). Catalysed by 4-aminobutyrate---pyruvate transaminase: JVX98_29060.
3. Succinate semialdehyde => Succinate. Succinate semialdehyde + NAD+ + H2O <=> Succinate + NADH + H+ (R00713, EC 1.2.1.16). Catalysed by succinate-semialdehyde dehydrogenase / glutarate-semialdehyde dehydrogenase: JVX98_01420, gabD (JVX98_22460), JVX98_29315, JVX98_30815. Alternatively: Succinate semialdehyde + NADP+ + H2O <=> Succinate + NADPH + H+ (R00714, EC 1.2.1.16, 1.2.1.79). Catalysed by succinate-semialdehyde dehydrogenase / glutarate-semialdehyde dehydrogenase: JVX98_01420, gabD, JVX98_29315, JVX98_30815.

Further reactions
L-Glutamate <=> Ammonia + 2-Oxoglutarate. L-Glutamate + NAD+ + H2O <=> 2-Oxoglutarate + Ammonia + NADH + H+ (R00243, EC 1.4.1.2). Catalysed by glutamate dehydrogenase: JVX98_22645.
L-Glutamate <=> Ammonia + 2-Oxoglutarate. L-Glutamate + NADP+ + H2O <=> 2-Oxoglutarate + Ammonia + NADPH + H+ (R00248, EC 1.4.1.13, 1.4.1.4). Catalysed by glutamate dehydrogenase (NADP+): gdhA (JVX98_00840); glutamate synthase (NADPH) large chain: gltB (JVX98_25090); glutamate synthase (NADPH) small chain: JVX98_25095.
L-Glutamine + 2-Oxoglutarate => L-Glutamate. 2 L-Glutamate + NADP+ <=> L-Glutamine + 2-Oxoglutarate + NADPH + H+ (R00114, EC 1.4.1.13). Catalysed by glutamate synthase (NADPH) large chain: gltB; glutamate synthase (NADPH) small chain: JVX98_25095.
L-Glutamate => L-Glutamine. ATP + L-Glutamate + Ammonia <=> ADP + Orthophosphate + L-Glutamine (R00253, EC 6.3.1.2). Catalysed by glutamine synthetase: JVX98_02880, JVX98_08520, glnA (JVX98_13625), JVX98_18805, JVX98_26375, JVX98_29235.
L-Glutamine => Ammonia + L-Glutamate. L-Glutamine + H2O <=> L-Glutamate + Ammonia (R00256, EC 3.5.1.2, 6.3.5.5). Catalysed by glutaminase: JVX98_12065; carbamoyl-phosphate synthase large subunit: JVX98_07345, carB (JVX98_12540), JVX98_27015; carbamoyl-phosphate synthase small subunit: carA (JVX98_28040); phosphoribosylformylglycinamidine synthase subunit PurQ / glutaminase: purQ (JVX98_12130).
L-Glutamine => Carbamoyl phosphate. 2 ATP + L-Glutamine + HCO3- + H2O <=> 2 ADP + Orthophosphate + L-Glutamate + Carbamoyl phosphate (R00575, EC 6.3.5.5). Catalysed by carbamoyl-phosphate synthase large subunit: JVX98_07345, carB, JVX98_27015; carbamoyl-phosphate synthase small subunit: carA.
L-Glutamine => D-Glucosamine 6-phosphate. L-Glutamine + D-Fructose 6-phosphate <=> L-Glutamate + D-Glucosamine 6-phosphate (R00768, EC 2.6.1.16). Catalysed by glutamine---fructose-6-phosphate transaminase (isomerizing): glmS (JVX98_13675), JVX98_21745.
L-Glutamine => 5-Phosphoribosylamine. 5-Phosphoribosylamine + Diphosphate + L-Glutamate <=> L-Glutamine + 5-Phospho-alpha-D-ribose 1-diphosphate + H2O (R01072, EC 2.4.2.14). Catalysed by amidophosphoribosyltransferase: JVX98_16345.
(S)-1-Pyrroline-5-carboxylate <=> L-Glutamate. (S)-1-Pyrroline-5-carboxylate + NAD+ + 2 H2O <=> L-Glutamate + NADH + H+ (R00707, EC 1.2.1.88). Catalysed by RHH-type transcriptional regulator, proline utilization regulon repressor / proline dehydrogenase / delta 1-pyrroline-5-carboxylate dehydrogenase: putA (JVX98_20070).
(S)-1-Pyrroline-5-carboxylate <=> L-Glutamate. (S)-1-Pyrroline-5-carboxylate + NADP+ + 2 H2O <=> L-Glutamate + NADPH + H+ (R00708, EC 1.2.1.88). Catalysed by RHH-type transcriptional regulator, proline utilization regulon repressor / proline dehydrogenase / delta 1-pyrroline-5-carboxylate dehydrogenase: putA.
Pyruvate => L-Alanine. L-Alanine + NAD+ + H2O <=> Pyruvate + Ammonia + NADH + H+ (R00396, EC 1.4.1.1). Catalysed by alanine dehydrogenase: ald (JVX98_13530).
L-Aspartate <=> Oxaloacetate. L-Aspartate + 2-Oxoglutarate <=> Oxaloacetate + L-Glutamate (R00355, EC 2.6.1.1). Catalysed by aspartate aminotransferase: JVX98_22800, JVX98_28015.
L-Aspartate => Oxaloacetate. L-Aspartate + H2O + Oxygen <=> Oxaloacetate + Ammonia + Hydrogen peroxide (R00357, EC 1.4.3.16). Catalysed by L-aspartate oxidase: JVX98_16480.
L-Aspartate => L-Alanine. L-Aspartate <=> L-Alanine + CO2 (R00397, EC 4.1.1.12). Catalysed by aspartate 4-decarboxylase: JVX98_10580.
L-Aspartate <=> D-Aspartate (R00491, EC 5.1.1.13). Catalysed by aspartate racemase: JVX98_09285.
L-Aspartate <=> L-Asparagine. ATP + L-Aspartate + L-Glutamine + H2O <=> AMP + Diphosphate + L-Asparagine + L-Glutamate (R00578, EC 6.3.5.4). Catalysed by asparagine synthase (glutamine-hydrolysing): asnB (JVX98_02285).
L-Aspartate => N6-(1,2-Dicarboxyethyl)-AMP. GTP + IMP + L-Aspartate <=> GDP + Orthophosphate + N6-(1,2-Dicarboxyethyl)-AMP (R01135, EC 6.3.4.4). Catalysed by adenylosuccinate synthase: JVX98_25595.
N6-(1,2-Dicarboxyethyl)-AMP => Fumarate. N6-(1,2-Dicarboxyethyl)-AMP <=> Fumarate + AMP (R01083, EC 4.3.2.2). Catalysed by adenylosuccinate lyase: JVX98_12170.
L-Aspartate => N-Carbamoyl-L-aspartate. Carbamoyl phosphate + L-Aspartate <=> Orthophosphate + N-Carbamoyl-L-aspartate (R01397, EC 2.1.3.2). Catalysed by aspartate carbamoyltransferase catalytic subunit: JVX98_15365.
L-Aspartate => N-(L-Arginino)succinate. ATP + L-Citrulline + L-Aspartate <=> AMP + Diphosphate + N-(L-Arginino)succinate (R01954, EC 6.3.4.5). Catalysed by argininosuccinate synthase: JVX98_23025.
N-(L-Arginino)succinate => Fumarate. N-(L-Arginino)succinate <=> Fumarate + L-Arginine (R01086, EC 4.3.2.1). Catalysed by argininosuccinate lyase: argH (JVX98_25975).

Other genes on the map
JVX98_29225: aspartate aminotransferase family protein [K29020; EC 5.1.1.15]
